Cobalamine/B12 biosynthesis in Gemmatimonadaceae bacterium strain 138

Genome GCA_030623315.1 (Other_Bacteria); 3 of 24 orthologous groups present.

- CobN, Cobalamin biosynthesis protein CobN, Mg-chelatase (COG1429; EC 6.6.1.2): Strain138_000126 (WKW10893.1, 1210 aa)
- PduO, Cob(II)alamin adenosyltransferase (COG2096; EC 2.5.1.17): Strain138_000399 (WKW11164.1, 183 aa)
- SirB, Sirohydrochlorin ferrochelatase (COG2138; EC 4.99.1.3): Strain138_002714 (WKW13395.1, 298 aa)
Not found in this genome: CysG (COG0007), CobF (COG2243), CobJ (COG1010), CobM (COG2875), CobK (COG2099), CobL (COG2241), CobL (COG2242), CobH (COG2082), CobB (COG1797), CobT2 (COG4547), BtuR (COG2109), CobQ (COG1492), CbiB (COG1270), CobY (COG2266), CobU (COG2087), CobS (COG0368), CbiK (COG4822), CbiG (COG2073), CbiD (COG1903), CobT (COG2038), CbiZ (COG1865)
